EMBL GEMs Aquitalea pelogenes CCM 7557: Cell Envelope Biosynthesis
Organism: Aquitalea pelogenes CCM 7557
123 reactions and 51 genes.
The model file names no subsystems; reactions are grouped by the subsystem or pathway that their identifiers have in BiGG, VMH, KEGG or MetaCyc, so a group may be only a fragment of its pathway.

reaction | equation | compartment | EC | gene rule | PMID
3OAR40: 3-oxoacyl-[acyl-carrier-protein] reductase (n-C4:0) | Acetoacetyl-ACP + H+ + Nicotinamide adenine dinucleotide phosphate - reduced <-> (3R)-3-Hydroxyacyl-[acyl-carrier protein] + Nicotinamide adenine dinucleotide phosphate | cytosol | 1.1.1.100 | WP_045844985.1 or WP_062787777.1 or WP_062789644.1 or WP_062789795.1 | -
3HAD40: 3-hydroxyacyl-[acyl-carrier-protein] dehydratase (n-C4:0) | (3R)-3-Hydroxyacyl-[acyl-carrier protein] -> But-2-enoyl-[acyl-carrier protein] + H2O | cytosol | 4.2.1.58 | WP_045845007.1 | -
EAR40x: Enoyl-[acyl-carrier-protein] reductase (NADH) (n-C4:0) | But-2-enoyl-[acyl-carrier protein] + H+ + Nicotinamide adenine dinucleotide - reduced -> Butyryl-ACP (n-C4:0ACP) + Nicotinamide adenine dinucleotide | cytosol | 2.3.1.- | WP_045847060.1 or WP_062788283.1 or WP_062789658.1 | -
3OAS60: 3-oxoacyl-[acyl-carrier-protein] synthase (n-C6:0) | Butyryl-ACP (n-C4:0ACP) + H+ + Malonyl-[acyl-carrier protein] -> 3-Oxohexanoyl-[acyl-carrier protein] + Acyl carrier protein + CO2 | cytosol | 2.3.1.86 | WP_045846174.1 or WP_062786200.1 or WP_062789638.1 or WP_062790243.1 | -
3OAR60: 3-oxoacyl-[acyl-carrier-protein] reductase (n-C6:0) | 3-Oxohexanoyl-[acyl-carrier protein] + H+ + Nicotinamide adenine dinucleotide phosphate - reduced <-> (R)-3-Hydroxyhexanoyl-[acyl-carrier protein] + Nicotinamide adenine dinucleotide phosphate | cytosol | 2.3.1.86 | WP_045844985.1 or WP_062787777.1 or WP_062789644.1 or WP_062789795.1 | -
3HAD60: 3-hydroxyacyl-[acyl-carrier-protein] dehydratase (n-C6:0) | (R)-3-Hydroxyhexanoyl-[acyl-carrier protein] -> H2O + Trans-Hex-2-enoyl-[acyl-carrier protein] | cytosol | 4.2.1.59 | WP_045845007.1 | -
EAR60x: Enoyl-[acyl-carrier-protein] reductase (NADH) (n-C6:0) | H+ + Nicotinamide adenine dinucleotide - reduced + Trans-Hex-2-enoyl-[acyl-carrier protein] -> Hexanoyl-ACP (n-C6:0ACP) + Nicotinamide adenine dinucleotide | cytosol | 2.3.1.- | WP_045847060.1 or WP_062788283.1 or WP_062789658.1 | -
3OAS80: 3-oxoacyl-[acyl-carrier-protein] synthase (n-C8:0) | H+ + Hexanoyl-ACP (n-C6:0ACP) + Malonyl-[acyl-carrier protein] -> 3-Oxooctanoyl-[acyl-carrier protein] + Acyl carrier protein + CO2 | cytosol | 2.3.1.86 | WP_045846174.1 or WP_062786200.1 or WP_062789638.1 or WP_062790243.1 | -
3OAR80: 3-oxoacyl-[acyl-carrier-protein] reductase (n-C8:0) | 3-Oxooctanoyl-[acyl-carrier protein] + H+ + Nicotinamide adenine dinucleotide phosphate - reduced <-> (R)-3-Hydroxyoctanoyl-[acyl-carrier protein] + Nicotinamide adenine dinucleotide phosphate | cytosol | 2.3.1.86 | WP_045844985.1 or WP_062787777.1 or WP_062789644.1 or WP_062789795.1 | -
3HAD80: 3-hydroxyacyl-[acyl-carrier-protein] dehydratase (n-C8:0) | (R)-3-Hydroxyoctanoyl-[acyl-carrier protein] -> H2O + Trans-Oct-2-enoyl-[acyl-carrier protein] | cytosol | 4.2.1.59 | WP_045845007.1 | -
EAR80x: Enoyl-[acyl-carrier-protein] reductase (NADH) (n-C8:0) | H+ + Nicotinamide adenine dinucleotide - reduced + Trans-Oct-2-enoyl-[acyl-carrier protein] -> Nicotinamide adenine dinucleotide + Octanoyl-ACP (n-C8:0ACP) | cytosol | 2.3.1.- | WP_045847060.1 or WP_062788283.1 or WP_062789658.1 | -
3OAS100: 3-oxoacyl-[acyl-carrier-protein] synthase (n-C10:0) | H+ + Malonyl-[acyl-carrier protein] + Octanoyl-ACP (n-C8:0ACP) -> 3-Oxodecanoyl-[acyl-carrier protein] + Acyl carrier protein + CO2 | cytosol | 2.3.1.86 | WP_045846174.1 or WP_062786200.1 or WP_062789638.1 or WP_062790243.1 | -
3OAR100: 3-oxoacyl-[acyl-carrier-protein] reductase (n-C10:0) | 3-Oxodecanoyl-[acyl-carrier protein] + H+ + Nicotinamide adenine dinucleotide phosphate - reduced <-> (R)-3-Hydroxydecanoyl-[acyl-carrier protein] + Nicotinamide adenine dinucleotide phosphate | cytosol | 2.3.1.86 | WP_045844985.1 or WP_062787777.1 or WP_062789644.1 or WP_062789795.1 | -
3HAD100: 3-hydroxyacyl-[acyl-carrier-protein] dehydratase (n-C10:0) | (R)-3-Hydroxydecanoyl-[acyl-carrier protein] -> H2O + Trans-Dec-2-enoyl-[acyl-carrier protein] | cytosol | 4.2.1.59 | WP_045845007.1 | -
EAR100x: Enoyl-[acyl-carrier-protein] reductase (NADH) (n-C10:0) | H+ + Nicotinamide adenine dinucleotide - reduced + Trans-Dec-2-enoyl-[acyl-carrier protein] -> Decanoyl-ACP (n-C10:0ACP) + Nicotinamide adenine dinucleotide | cytosol | 2.3.1.- | WP_045847060.1 or WP_062788283.1 or WP_062789658.1 | -
3OAS120: 3-oxoacyl-[acyl-carrier-protein] synthase (n-C12:0) | Decanoyl-ACP (n-C10:0ACP) + H+ + Malonyl-[acyl-carrier protein] -> 3-Oxododecanoyl-[acyl-carrier protein] + Acyl carrier protein + CO2 | cytosol | 2.3.1.86 | WP_045846174.1 or WP_062786200.1 or WP_062789638.1 or WP_062790243.1 | -
3OAR120: 3-oxoacyl-[acyl-carrier-protein] reductase (n-C12:0) | 3-Oxododecanoyl-[acyl-carrier protein] + H+ + Nicotinamide adenine dinucleotide phosphate - reduced <-> (R)-3-Hydroxydodecanoyl-[acyl-carrier protein] + Nicotinamide adenine dinucleotide phosphate | cytosol | 2.3.1.86 | WP_045844985.1 or WP_062787777.1 or WP_062789644.1 or WP_062789795.1 | -
3HAD120: 3-hydroxyacyl-[acyl-carrier-protein] dehydratase (n-C12:0) | (R)-3-Hydroxydodecanoyl-[acyl-carrier protein] -> H2O + Trans-Dodec-2-enoyl-[acyl-carrier protein] | cytosol | 4.2.1.59 | WP_045845007.1 | -
EAR120x: Enoyl-[acyl-carrier-protein] reductase (NADH) (n-C12:0) | H+ + Nicotinamide adenine dinucleotide - reduced + Trans-Dodec-2-enoyl-[acyl-carrier protein] -> Dodecanoyl-ACP (n-C12:0ACP) + Nicotinamide adenine dinucleotide | cytosol | 2.3.1.- | WP_045847060.1 or WP_062788283.1 or WP_062789658.1 | -
3OAS140: 3-oxoacyl-[acyl-carrier-protein] synthase (n-C14:0) | Dodecanoyl-ACP (n-C12:0ACP) + H+ + Malonyl-[acyl-carrier protein] -> 3-Oxotetradecanoyl-[acyl-carrier protein] + Acyl carrier protein + CO2 | cytosol | 2.3.1.86 | WP_045846174.1 or WP_062786200.1 or WP_062789638.1 or WP_062790243.1 | -
3OAR140: 3-oxoacyl-[acyl-carrier-protein] reductase (n-C14:0) | 3-Oxotetradecanoyl-[acyl-carrier protein] + H+ + Nicotinamide adenine dinucleotide phosphate - reduced <-> (R)-3-Hydroxytetradecanoyl-[acyl-carrier protein] + Nicotinamide adenine dinucleotide phosphate | cytosol | 2.3.1.86 | WP_045844985.1 or WP_062787777.1 or WP_062789644.1 or WP_062789795.1 | -
3HAD140: 3-hydroxyacyl-[acyl-carrier-protein] dehydratase (n-C14:0) | (R)-3-Hydroxytetradecanoyl-[acyl-carrier protein] -> H2O + Trans-Tetradec-2-enoyl-[acyl-carrier protein] | cytosol | 4.2.1.59 | WP_045845007.1 | -
EAR140x: Enoyl-[acyl-carrier-protein] reductase (NADH) (n-C14:0) | H+ + Nicotinamide adenine dinucleotide - reduced + Trans-Tetradec-2-enoyl-[acyl-carrier protein] -> Myristoyl-ACP (n-C14:0ACP) + Nicotinamide adenine dinucleotide | cytosol | 2.3.1.- | WP_045847060.1 or WP_062788283.1 or WP_062789658.1 | -
3OAS160: 3-oxoacyl-[acyl-carrier-protein] synthase (n-C16:0) | H+ + Malonyl-[acyl-carrier protein] + Myristoyl-ACP (n-C14:0ACP) -> 3-Oxohexadecanoyl-[acyl-carrier protein] + Acyl carrier protein + CO2 | cytosol | 2.3.1.86 | WP_045846174.1 or WP_062786200.1 or WP_062789638.1 or WP_062790243.1 | -
3OAR160: 3-oxoacyl-[acyl-carrier-protein] reductase (n-C16:0) | 3-Oxohexadecanoyl-[acyl-carrier protein] + H+ + Nicotinamide adenine dinucleotide phosphate - reduced <-> R-3-hydroxypalmitoyl-[acyl-carrier protein] + Nicotinamide adenine dinucleotide phosphate | cytosol | 2.3.1.86 | WP_045844985.1 or WP_062787777.1 or WP_062789644.1 or WP_062789795.1 | -
3HAD160: 3-hydroxyacyl-[acyl-carrier-protein] dehydratase (n-C16:0) | R-3-hydroxypalmitoyl-[acyl-carrier protein] -> H2O + Trans-Hexadec-2-enoyl-[acyl-carrier protein] | cytosol | 4.2.1.59 | WP_045845007.1 | -
EAR160x: Enoyl-[acyl-carrier-protein] reductase (NADH) (n-C16:0) | H+ + Nicotinamide adenine dinucleotide - reduced + Trans-Hexadec-2-enoyl-[acyl-carrier protein] -> Nicotinamide adenine dinucleotide + Palmitoyl-ACP (n-C16:0ACP) | cytosol | 1.3.1.9 | WP_045847060.1 or WP_062788283.1 or WP_062789658.1 | -
3OAS180: 3-oxoacyl-[acyl-carrier-protein] synthase (n-C18:0) | H+ + Malonyl-[acyl-carrier protein] + Palmitoyl-ACP (n-C16:0ACP) -> 3-Oxooctadecanoyl-[acyl-carrier protein] + Acyl carrier protein + CO2 | cytosol | 2.3.1.41 | WP_045846174.1 or WP_062786200.1 or WP_062789638.1 or WP_062790243.1 | -
3OAR180: 3-oxoacyl-[acyl-carrier-protein] reductase (n-C18:0) | 3-Oxooctadecanoyl-[acyl-carrier protein] + H+ + Nicotinamide adenine dinucleotide phosphate - reduced <-> (R)-3-Hydroxyoctadecanoyl-[acyl-carrier protein] + Nicotinamide adenine dinucleotide phosphate | cytosol | 1.1.1.100 | WP_045844985.1 or WP_062787777.1 or WP_062789644.1 or WP_062789795.1 | -
3HAD180: 3-hydroxyacyl-[acyl-carrier-protein] dehydratase (n-C18:0) | (R)-3-Hydroxyoctadecanoyl-[acyl-carrier protein] -> H2O + Trans-octadec-2-enoyl-[acyl-carrier protein] | cytosol | 4.2.1.61 | WP_045845007.1 | -
EAR180x: Enoyl-[acyl-carrier-protein] reductase (NADH) (n-C18:0) | H+ + Nicotinamide adenine dinucleotide - reduced + Trans-octadec-2-enoyl-[acyl-carrier protein] -> Nicotinamide adenine dinucleotide + Octadecanoyl-ACP (n-C18:0ACP) | cytosol | 1.3.1.9 | WP_045847060.1 or WP_062788283.1 or WP_062789658.1 | -
EAR180y: Enoyl-[acyl-carrier-protein] reductase (NADPH) (n-C18:0) | H+ + Nicotinamide adenine dinucleotide phosphate - reduced + Trans-octadec-2-enoyl-[acyl-carrier protein] -> Nicotinamide adenine dinucleotide phosphate + Octadecanoyl-ACP (n-C18:0ACP) | cytosol | 1.3.1.10 | WP_045847060.1 or WP_062788283.1 | -
AACPS1: Acyl-[acyl-carrier-protein] synthetase (n-C14:0) | Acyl carrier protein + ATP + Tetradecanoate (n-C14:0) -> AMP + Myristoyl-ACP (n-C14:0ACP) + Diphosphate | cytosol | 6.2.1.20 | WP_062786815.1 | -
FA140ACPHi: Fatty-acyl-ACP hydrolase | H2O + Myristoyl-ACP (n-C14:0ACP) -> Acyl carrier protein + H+ + Tetradecanoate (n-C14:0) | cytosol | 3.1.2.14 | WP_062789986.1 | -
AACPS2: Acyl-[acyl-carrier-protein] synthetase  (n-C14:1) | Acyl carrier protein + ATP + Tetradecenoate (n-C14:1) -> AMP + Diphosphate + Cis-tetradec-7-enoyl-[acyl-carrier protein] (n-C14:1) | cytosol | 6.2.1.20 | WP_062786815.1 | -
3OAS161: 3-oxoacyl-[acyl-carrier-protein] synthase (n-C16:1) | H+ + Malonyl-[acyl-carrier protein] + Cis-tetradec-7-enoyl-[acyl-carrier protein] (n-C14:1) -> 3-oxo-cis-palm-9-eoyl-[acyl-carrier protein] + Acyl carrier protein + CO2 | cytosol | 2.3.1.41 | WP_045846174.1 or WP_062786200.1 or WP_062789638.1 or WP_062790243.1 | -
3OAR161: 3-oxoacyl-[acyl-carrier-protein] reductase (n-C16:1) | 3-oxo-cis-palm-9-eoyl-[acyl-carrier protein] + H+ + Nicotinamide adenine dinucleotide phosphate - reduced -> (R)-3-hydroxy-cis-palm-9-eoyl-[acyl-carrier protein] + Nicotinamide adenine dinucleotide phosphate | cytosol | 1.1.1.100 | WP_045844985.1 or WP_062787777.1 or WP_062789644.1 or WP_062789795.1 | -
3HAD161: 3-hydroxyacyl-[acyl-carrier-protein] dehydratase (n-C16:1) | (R)-3-hydroxy-cis-palm-9-eoyl-[acyl-carrier protein] -> H2O + Trans-3-cis-9-palmitoleoyl-[acyl-carrier protein] | cytosol | 4.2.1.61 | WP_045845007.1 | -
EAR161x: Enoyl-[acyl-carrier-protein] reductase (NADH) (n-C16:1) | H+ + Nicotinamide adenine dinucleotide - reduced + Trans-3-cis-9-palmitoleoyl-[acyl-carrier protein] -> Cis-hexadec-9-enoyl-[acyl-carrier protein] (n-C16:1) + Nicotinamide adenine dinucleotide | cytosol | 1.3.1.9 | WP_045847060.1 or WP_062788283.1 or WP_062789658.1 | -
3OAS181: 3-oxoacyl-[acyl-carrier-protein] synthase (n-C18:1) | H+ + Cis-hexadec-9-enoyl-[acyl-carrier protein] (n-C16:1) + Malonyl-[acyl-carrier protein] -> 3-oxo-cis-vacc-11-enoyl-[acyl-carrier protein] + Acyl carrier protein + CO2 | cytosol | 2.3.1.179 | WP_045846174.1 or WP_062786200.1 or WP_062789638.1 or WP_062790243.1 | -
3OAR181: 3-oxoacyl-[acyl-carrier-protein] reductase (n-C18:1) | 3-oxo-cis-vacc-11-enoyl-[acyl-carrier protein] + H+ + Nicotinamide adenine dinucleotide phosphate - reduced -> (R)-3-hydroxy-cis-vacc-11-enoyl-[acyl-carrier protein] + Nicotinamide adenine dinucleotide phosphate | cytosol | 1.1.1.100 | WP_045844985.1 or WP_062787777.1 or WP_062789644.1 or WP_062789795.1 | -
3HAD181: 3-hydroxyacyl-[acyl-carrier-protein] dehydratase (n-C18:1) | (R)-3-hydroxy-cis-vacc-11-enoyl-[acyl-carrier protein] -> H2O + Trans-3-cis-11-vacceoyl-[acyl-carrier protein] | cytosol | 4.2.1.61 | WP_045845007.1 | -
EAR181x: Enoyl-[acyl-carrier-protein] reductase (NADH) (n-C18:1) | H+ + Nicotinamide adenine dinucleotide - reduced + Trans-3-cis-11-vacceoyl-[acyl-carrier protein] -> Nicotinamide adenine dinucleotide + Cis-octadec-11-enoyl-[acyl-carrier protein] (n-C18:1) | cytosol | 1.3.1.9 | WP_045847060.1 or WP_062788283.1 or WP_062789658.1 | -
EAR181y: Enoyl-[acyl-carrier-protein] reductase (NADPH) (n-C18:1) | H+ + Nicotinamide adenine dinucleotide phosphate - reduced + Trans-3-cis-11-vacceoyl-[acyl-carrier protein] -> Nicotinamide adenine dinucleotide phosphate + Cis-octadec-11-enoyl-[acyl-carrier protein] (n-C18:1) | cytosol | 1.3.1.10 | WP_045847060.1 or WP_062788283.1 | -
AACPS3: Acyl-[acyl-carrier-protein] synthetase  (n-C16:0) | Acyl carrier protein + ATP + Hexadecanoate (n-C16:0) -> AMP + Palmitoyl-ACP (n-C16:0ACP) + Diphosphate | cytosol | 6.2.1.20 | WP_062786815.1 | -
FA160ACPHi: Fatty-acyl-ACP hydrolase | H2O + Palmitoyl-ACP (n-C16:0ACP) -> Acyl carrier protein + H+ + Hexadecanoate (n-C16:0) | cytosol | 3.1.2.14 | WP_062789986.1 | -
AACPS4: Acyl-[acyl-carrier-protein] synthetase  (n-C16:1) | Acyl carrier protein + ATP + Hexadecenoate (n-C16:1) -> AMP + Cis-hexadec-9-enoyl-[acyl-carrier protein] (n-C16:1) + Diphosphate | cytosol | - | WP_062786815.1 | -
FA161ACPHi: Fatty-acyl-ACP hydrolase | H2O + Cis-hexadec-9-enoyl-[acyl-carrier protein] (n-C16:1) -> Acyl carrier protein + H+ + Hexadecenoate (n-C16:1) | cytosol | 3.1.2.14 | WP_062789986.1 | -
AACPS5: Acyl-[acyl-carrier-protein] synthetase  (n-C18:1) | Acyl carrier protein + ATP + Octadecenoate (n-C18:1) -> AMP + Cis-octadec-11-enoyl-[acyl-carrier protein] (n-C18:1) + Diphosphate | cytosol | - | WP_062786815.1 | -
AACPS6: Acyl-[acyl-carrier-protein] synthetase  (n-C18:0) | Acyl carrier protein + ATP + Octadecanoate (n-C18:0) -> AMP + Octadecanoyl-ACP (n-C18:0ACP) + Diphosphate | cytosol | 6.2.1.20 | WP_062786815.1 | -
AACPS7: Acyl-[acyl-carrier-protein] synthetase  (n-C12:0) | Acyl carrier protein + ATP + Dodecanoate (n-C12:0) -> AMP + Dodecanoyl-ACP (n-C12:0ACP) + Diphosphate | cytosol | 6.2.1. | WP_062786815.1 | -
FA120ACPHi: Fatty-acyl-ACP hydrolase | Dodecanoyl-ACP (n-C12:0ACP) + H2O -> Acyl carrier protein + Dodecanoate (n-C12:0) + H+ | cytosol | 3.1.2.21 | WP_062789986.1 | -
AACPS8: Acyl-[acyl-carrier-protein] synthetase  (n-C10:0) | Acyl carrier protein + ATP + Decanoate (n-C10:0) -> AMP + Decanoyl-ACP (n-C10:0ACP) + Diphosphate | cytosol | 6.2.1.20 | WP_062786815.1 | -
FA100ACPHi: Fatty-acyl-ACP hydrolase | Decanoyl-ACP (n-C10:0ACP) + H2O -> Acyl carrier protein + Decanoate (n-C10:0) + H+ | cytosol | 3.1.2.21 | WP_062789986.1 | -
AACPS9: Acyl-[acyl-carrier-protein] synthetase  (n-C8:0) | Acyl carrier protein + ATP + Octanoate (n-C8:0) -> AMP + Octanoyl-ACP (n-C8:0ACP) + Diphosphate | cytosol | 6.2.1. | WP_062786815.1 | -
FA80ACPHi: Fatty-acyl-ACP hydrolase | H2O + Octanoyl-ACP (n-C8:0ACP) -> Acyl carrier protein + H+ + Octanoate (n-C8:0) | cytosol | 3.1.2.21 | WP_062789986.1 | -
EAR161y: Enoyl-[acyl-carrier-protein] reductase (NADPH) (n-C16:1) | H+ + Nicotinamide adenine dinucleotide phosphate - reduced + Trans-3-cis-9-palmitoleoyl-[acyl-carrier protein] -> Cis-hexadec-9-enoyl-[acyl-carrier protein] (n-C16:1) + Nicotinamide adenine dinucleotide phosphate | cytosol | 1.3.1.10 | WP_045847060.1 or WP_062788283.1 | -
FA141ACPHi: Fatty-acyl-ACP hydrolase | H2O + Cis-tetradec-7-enoyl-[acyl-carrier protein] (n-C14:1) -> Acyl carrier protein + H+ + Tetradecenoate (n-C14:1) | cytosol | 3.1.2.14 | WP_062789986.1 | -
EAR160y: Enoyl-[acyl-carrier-protein] reductase (NADPH) (n-C16:0) | H+ + Nicotinamide adenine dinucleotide phosphate - reduced + Trans-Hexadec-2-enoyl-[acyl-carrier protein] -> Nicotinamide adenine dinucleotide phosphate + Palmitoyl-ACP (n-C16:0ACP) | cytosol | 1.3.1.10 | WP_045847060.1 or WP_062788283.1 | -
EAR140y: Enoyl-[acyl-carrier-protein] reductase (NADPH) (n-C14:0) | H+ + Nicotinamide adenine dinucleotide phosphate - reduced + Trans-Tetradec-2-enoyl-[acyl-carrier protein] -> Myristoyl-ACP (n-C14:0ACP) + Nicotinamide adenine dinucleotide phosphate | cytosol | 2.3.1.86 | WP_045847060.1 or WP_062788283.1 | -
EAR120y: Enoyl-[acyl-carrier-protein] reductase (NADPH) (n-C12:0) | H+ + Nicotinamide adenine dinucleotide phosphate - reduced + Trans-Dodec-2-enoyl-[acyl-carrier protein] -> Dodecanoyl-ACP (n-C12:0ACP) + Nicotinamide adenine dinucleotide phosphate | cytosol | 2.3.1.86 | WP_045847060.1 or WP_062788283.1 | -
EAR100y: Enoyl-[acyl-carrier-protein] reductase (NADPH) (n-C10:0) | H+ + Nicotinamide adenine dinucleotide phosphate - reduced + Trans-Dec-2-enoyl-[acyl-carrier protein] -> Decanoyl-ACP (n-C10:0ACP) + Nicotinamide adenine dinucleotide phosphate | cytosol | 2.3.1.86 | WP_045847060.1 or WP_062788283.1 | -
T2DECAI: Trans-2-decenoyl-ACP isomerase | Trans-Dec-2-enoyl-[acyl-carrier protein] <-> Cis-dec-3-enoyl-[acyl-carrier protein] (n-C10:1) | cytosol | - | WP_045845007.1 | -
3OAS121: 3-oxoacyl-[acyl-carrier-protein] synthase (n-C12:1) | Cis-dec-3-enoyl-[acyl-carrier protein] (n-C10:1) + H+ + Malonyl-[acyl-carrier protein] -> 3-oxo-cis-dodec-5-enoyl-[acyl-carrier protein] + Acyl carrier protein + CO2 | cytosol | 2.3.1.41 | WP_045846174.1 or WP_062786200.1 or WP_062789638.1 or WP_062790243.1 | -
3OAR121: 3-oxoacyl-[acyl-carrier-protein] reductase (n-C12:1) | 3-oxo-cis-dodec-5-enoyl-[acyl-carrier protein] + H+ + Nicotinamide adenine dinucleotide phosphate - reduced -> (R)-3-hydroxy-cis-dodec-5-enoyl-[acyl-carrier protein] + Nicotinamide adenine dinucleotide phosphate | cytosol | 1.1.1.100 | WP_045844985.1 or WP_062787777.1 or WP_062789644.1 or WP_062789795.1 | -
3HAD121: 3-hydroxyacyl-[acyl-carrier-protein] dehydratase (n-C12:1) | (R)-3-hydroxy-cis-dodec-5-enoyl-[acyl-carrier protein] -> H2O + Trans-3-cis-5-dodecenoyl-[acyl-carrier protein] | cytosol | 4.2.1.61 | WP_045845007.1 | -
EAR121x: Enoyl-[acyl-carrier-protein] reductase (NADH) (n-C12:1) | H+ + Nicotinamide adenine dinucleotide - reduced + Trans-3-cis-5-dodecenoyl-[acyl-carrier protein] -> Cis-dodec-5-enoyl-[acyl-carrier protein] (n-C12:1) + Nicotinamide adenine dinucleotide | cytosol | 1.3.1.9 | WP_045847060.1 or WP_062788283.1 or WP_062789658.1 | -
3OAS141: 3-oxoacyl-[acyl-carrier-protein] synthase (n-C14:1) | Cis-dodec-5-enoyl-[acyl-carrier protein] (n-C12:1) + H+ + Malonyl-[acyl-carrier protein] -> 3-oxo-cis-myristol-7-eoyl-[acyl-carrier protein] + Acyl carrier protein + CO2 | cytosol | 2.3.1.41 | WP_045846174.1 or WP_062786200.1 or WP_062789638.1 or WP_062790243.1 | -
3OAR141: 3-oxoacyl-[acyl-carrier-protein] reductase (n-C14:1) | 3-oxo-cis-myristol-7-eoyl-[acyl-carrier protein] + H+ + Nicotinamide adenine dinucleotide phosphate - reduced -> (R)-3-hydroxy-cis-myristol-7-eoyl-[acyl-carrier protein] + Nicotinamide adenine dinucleotide phosphate | cytosol | 1.1.1.100 | WP_045844985.1 or WP_062787777.1 or WP_062789644.1 or WP_062789795.1 | -
3HAD141: 3-hydroxyacyl-[acyl-carrier-protein] dehydratase (n-C14:1) | (R)-3-hydroxy-cis-myristol-7-eoyl-[acyl-carrier protein] -> H2O + Trans-3-cis-7-myristoleoyl-[acyl-carrier protein] | cytosol | 4.2.1.61 | WP_045845007.1 | -
EAR141x: Enoyl-[acyl-carrier-protein] reductase (NADH) (n-C14:1) | H+ + Nicotinamide adenine dinucleotide - reduced + Trans-3-cis-7-myristoleoyl-[acyl-carrier protein] -> Nicotinamide adenine dinucleotide + Cis-tetradec-7-enoyl-[acyl-carrier protein] (n-C14:1) | cytosol | 1.3.1.9 | WP_045847060.1 or WP_062788283.1 or WP_062789658.1 | -
EAR141y: Enoyl-[acyl-carrier-protein] reductase (NADPH) (n-C14:1) | H+ + Nicotinamide adenine dinucleotide phosphate - reduced + Trans-3-cis-7-myristoleoyl-[acyl-carrier protein] -> Nicotinamide adenine dinucleotide phosphate + Cis-tetradec-7-enoyl-[acyl-carrier protein] (n-C14:1) | cytosol | 1.3.1.10 | WP_045847060.1 or WP_062788283.1 | -
EAR121y: Enoyl-[acyl-carrier-protein] reductase (NADPH) (n-C12:1) | H+ + Nicotinamide adenine dinucleotide phosphate - reduced + Trans-3-cis-5-dodecenoyl-[acyl-carrier protein] -> Cis-dodec-5-enoyl-[acyl-carrier protein] (n-C12:1) + Nicotinamide adenine dinucleotide phosphate | cytosol | 1.3.1.10 | WP_045847060.1 or WP_062788283.1 | -
EAR80y: Enoyl-[acyl-carrier-protein] reductase (NADPH) (n-C8:0) | H+ + Nicotinamide adenine dinucleotide phosphate - reduced + Trans-Oct-2-enoyl-[acyl-carrier protein] -> Nicotinamide adenine dinucleotide phosphate + Octanoyl-ACP (n-C8:0ACP) | cytosol | 2.3.1.86 | WP_045847060.1 or WP_062788283.1 | -
EAR60y: Enoyl-[acyl-carrier-protein] reductase (NADPH) (n-C6:0) | H+ + Nicotinamide adenine dinucleotide phosphate - reduced + Trans-Hex-2-enoyl-[acyl-carrier protein] -> Hexanoyl-ACP (n-C6:0ACP) + Nicotinamide adenine dinucleotide phosphate | cytosol | 2.3.1.86 | WP_045847060.1 or WP_062788283.1 | -
EAR40y: Enoyl-[acyl-carrier-protein] reductase (NADPH) (n-C4:0) | But-2-enoyl-[acyl-carrier protein] + H+ + Nicotinamide adenine dinucleotide phosphate - reduced -> Butyryl-ACP (n-C4:0ACP) + Nicotinamide adenine dinucleotide phosphate | cytosol | 2.3.1.86 | WP_045847060.1 or WP_062788283.1 | -
ALAALAr: D-alanine-D-alanine ligase (reversible) | 2 D-Alanine + ATP <-> ADP + D-Alanyl-D-alanine + H+ + Phosphate | cytosol | 6.3.2.4 | WP_062788738.1 | -
UGMDDS: UDP-N-acetylmuramoyl-L-alanyl-D-glutamyl-meso-2,6-diaminopimeloyl-D-alanyl-D-alanine synthetase | D-Alanyl-D-alanine + ATP + UDP-N-acetylmuramoyl-L-alanyl-D-gamma-glutamyl-meso-2,6-diaminopimelate -> ADP + H+ + Phosphate + UDP-N-acetylmuramoyl-L-alanyl-D-glutamyl-meso-2,6-diaminopimeloyl-D-alanyl-D-alanine | cytosol | 6.3.2.10 | WP_062788746.1 | -
PAPPT3: Phospho-N-acetylmuramoyl-pentapeptide-transferase (meso-2,6-diaminopimelate) | Undecaprenyl phosphate + UDP-N-acetylmuramoyl-L-alanyl-D-glutamyl-meso-2,6-diaminopimeloyl-D-alanyl-D-alanine -> Undecaprenyl-diphospho-N-acetylmuramoyl-L-alanyl-D-glutamyl-meso-2,6-diaminopimeloyl-D-alanyl-D-alanine + UMP | cytosol | 2.7.8.13 | WP_045846492.1 | -
UAGPT3: UDP-N-acetylglucosamine-N-acetylmuramyl-(pentapeptide)pyrophosphoryl-undecaprenol N-acetylglucosamine transferase | UDP-N-acetyl-D-glucosamine + Undecaprenyl-diphospho-N-acetylmuramoyl-L-alanyl-D-glutamyl-meso-2,6-diaminopimeloyl-D-alanyl-D-alanine -> H+ + Undecaprenyl-diphospho-N-acetylmuramoyl-(N-acetylglucosamine)-L-ala-D-glu-meso-2,6-diaminopimeloyl-D-ala-D-ala + UDP | cytosol | 2.4.1.227 | WP_062788801.1 | -
ETHAAL: Ethanolamine ammonia-lyase | Ethanolamine -> Acetaldehyde + Ammonium | cytosol | 4.3.1.7 | WP_062789868.1 and WP_062789871.1 | -
FACOAL100t2pp: Fatty-acid-CoA ligase (decanoate transport via vectoral Co-A coupling) | ATP [cytosol] + Coenzyme A [cytosol] + Decanoate (n-C10:0) [periplasm] + H+ [periplasm] -> AMP [cytosol] + Decanoyl-CoA (n-C10:0CoA) [cytosol] + H+ [cytosol] + Diphosphate [cytosol] | several | - | WP_045846065.1 or WP_062788875.1 or WP_062789074.1 | -
FACOAL120t2pp: Fatty-acid-CoA ligase (dodecanoate transport via vectoral Co-A coupling) | ATP [cytosol] + Coenzyme A [cytosol] + Dodecanoate (n-C12:0) [periplasm] + H+ [periplasm] -> AMP [cytosol] + Dodecanoyl-CoA (n-C12:0CoA) [cytosol] + H+ [cytosol] + Diphosphate [cytosol] | several | - | WP_045846065.1 or WP_062788875.1 or WP_062789074.1 | -
FACOAL140t2pp: Fatty-acid-CoA ligase (tetradecanoate transport via vectoral Co-A coupling) | ATP [cytosol] + Coenzyme A [cytosol] + H+ [periplasm] + Tetradecanoate (n-C14:0) [periplasm] -> AMP [cytosol] + H+ [cytosol] + Diphosphate [cytosol] + Tetradecanoyl-CoA (n-C14:0CoA) [cytosol] | several | - | WP_045846065.1 or WP_062788875.1 or WP_062789074.1 | -
FACOAE140: Fatty-acid-CoA thioesterase (tetradecanoate) | H2O + Tetradecanoyl-CoA (n-C14:0CoA) -> Coenzyme A + H+ + Tetradecanoate (n-C14:0) | cytosol | 3.1.2.2 | WP_045845740.1 | -
FACOAL141t2pp: Fatty-acid-CoA ligase (tetradecenoate transport via vectoral Co-A coupling) | ATP [cytosol] + Coenzyme A [cytosol] + H+ [periplasm] + Tetradecenoate (n-C14:1) [periplasm] -> AMP [cytosol] + H+ [cytosol] + Diphosphate [cytosol] + Tetradecenoyl-CoA (n-C14:1CoA) [cytosol] | several | - | WP_045846065.1 or WP_062788875.1 or WP_062789074.1 | -
FACOAL160t2pp: Fatty-acid-CoA ligase (hexadecanoate transport via vectoral Co-A coupling) | ATP [cytosol] + Coenzyme A [cytosol] + H+ [periplasm] + Hexadecanoate (n-C16:0) [periplasm] -> AMP [cytosol] + H+ [cytosol] + Palmitoyl-CoA (n-C16:0CoA) [cytosol] + Diphosphate [cytosol] | several | - | WP_045846065.1 or WP_062788875.1 or WP_062789074.1 | -
FACOAE160: Fatty-acid-CoA thioesterase (hexadecanoate) | H2O + Palmitoyl-CoA (n-C16:0CoA) -> Coenzyme A + H+ + Hexadecanoate (n-C16:0) | cytosol | 3.1.2.22 | WP_045845740.1 | -
FACOAL161t2pp: Fatty-acid-CoA ligase (hexadecenoate transport via vectoral Co-A coupling) | ATP [cytosol] + Coenzyme A [cytosol] + H+ [periplasm] + Hexadecenoate (n-C16:1) [periplasm] -> AMP [cytosol] + H+ [cytosol] + Hexadecenoyl-CoA (n-C16:1CoA) [cytosol] + Diphosphate [cytosol] | several | - | WP_045846065.1 or WP_062788875.1 or WP_062789074.1 | -
FACOAE161: Fatty-acid-CoA thioesterase (hexadecenoate) | H2O + Hexadecenoyl-CoA (n-C16:1CoA) -> Coenzyme A + H+ + Hexadecenoate (n-C16:1) | cytosol | - | WP_045845740.1 | -
FACOAL180t2pp: Fatty-acid-CoA ligase (octadecanoate transport via vectoral Co-A coupling) | ATP [cytosol] + Coenzyme A [cytosol] + H+ [periplasm] + Octadecanoate (n-C18:0) [periplasm] -> AMP [cytosol] + H+ [cytosol] + Diphosphate [cytosol] + Stearoyl-CoA (n-C18:0CoA) [cytosol] | several | - | WP_045846065.1 or WP_062788875.1 or WP_062789074.1 | -
FACOAL181t2pp: Fatty-acid-CoA ligase (octadecenoate transport via vectoral Co-A coupling) | ATP [cytosol] + Coenzyme A [cytosol] + H+ [periplasm] + Octadecenoate (n-C18:1) [periplasm] -> AMP [cytosol] + H+ [cytosol] + Octadecenoyl-CoA (n-C18:1CoA) [cytosol] + Diphosphate [cytosol] | several | - | WP_045846065.1 or WP_062788875.1 or WP_062789074.1 | -
FACOAL60t2pp: Fatty-acid-CoA ligase (hexanoate transport via vectoral Co-A coupling) | ATP [cytosol] + Coenzyme A [cytosol] + H+ [periplasm] + Hexanoate (n-C6:0) [periplasm] -> AMP [cytosol] + H+ [cytosol] + Hexanoyl-CoA (n-C6:0CoA) [cytosol] + Diphosphate [cytosol] | several | - | WP_045846065.1 or WP_062788875.1 or WP_062789074.1 | -
FACOAL80t2pp: Fatty-acid-CoA ligase (octanoate transport via vectoral Co-A coupling) | ATP [cytosol] + Coenzyme A [cytosol] + H+ [periplasm] + Octanoate (n-C8:0) [periplasm] -> AMP [cytosol] + H+ [cytosol] + Octanoyl-CoA (n-C8:0CoA) [cytosol] + Diphosphate [cytosol] | several | - | WP_045846065.1 or WP_062788875.1 or WP_062789074.1 | -
G1PACT: Glucosamine-1-phosphate N-acetyltransferase | Acetyl-CoA + D-Glucosamine 1-phosphate -> N-Acetyl-D-glucosamine 1-phosphate + Coenzyme A + H+ | cytosol | 2.3.1.157 | WP_045848837.1 or WP_062787422.1 | -
UAGDP: UDP-N-acetylglucosamine diphosphorylase | N-Acetyl-D-glucosamine 1-phosphate + H+ + UTP -> Diphosphate + UDP-N-acetyl-D-glucosamine | cytosol | 2.7.7.23 | WP_045848837.1 or WP_062787422.1 | -
UAGCVT: UDP-N-acetylglucosamine 1-carboxyvinyltransferase | Phosphoenolpyruvate + UDP-N-acetyl-D-glucosamine -> Phosphate + UDP-N-acetyl-3-O-(1-carboxyvinyl)-D-glucosamine | cytosol | 2.5.1.7 | WP_062790926.1 | -
UAPGR: UDP-N-acetylenolpyruvoylglucosamine reductase | H+ + Nicotinamide adenine dinucleotide phosphate - reduced + UDP-N-acetyl-3-O-(1-carboxyvinyl)-D-glucosamine -> Nicotinamide adenine dinucleotide phosphate + UDP-N-acetylmuramate | cytosol | 1.3.1.98 | WP_062789347.1 | -
UAMAS: UDP-N-acetylmuramoyl-L-alanine synthetase | L-Alanine + ATP + UDP-N-acetylmuramate -> ADP + H+ + Phosphate + UDP-N-acetylmuramoyl-L-alanine | cytosol | 6.3.2.8 | WP_062788740.1 | -
UAMAGS: UDP-N-acetylmuramoyl-L-alanyl-D-glutamate synthetase | ATP + D-Glutamate + UDP-N-acetylmuramoyl-L-alanine -> ADP + H+ + Phosphate + UDP-N-acetylmuramoyl-L-alanyl-D-glutamate | cytosol | 6.3.2.9 | WP_062788743.1 | -
UAAGDS: UDP-N-acetylmuramoyl-L-alanyl-D-glutamyl-meso-2,6-diaminopimelate synthetase | Meso-2,6-Diaminoheptanedioate + ATP + UDP-N-acetylmuramoyl-L-alanyl-D-glutamate -> ADP + H+ + Phosphate + UDP-N-acetylmuramoyl-L-alanyl-D-gamma-glutamyl-meso-2,6-diaminopimelate | cytosol | 6.3.2.13 | WP_062788748.1 | -
G1PCTYT: Alpha-D-glucose cytidylyltransferase | CTP + D-Glucose 1-phosphate + H+ <-> Diphosphate + CDP-glucose | cytosol | 2.7.7.33 | WP_062789175.1 | -
CDPGLC46DH: CDP glucose 4 6 dehydratase | CDP-glucose -> H2O + CDP-4-dehydro-6-deoxy-D-glucose | cytosol | 4.2.1.45 | - | -
CDP4D6DGLCRx: CDP 4 dehydro 6 deoxyglucose reductase | H+ + Nicotinamide adenine dinucleotide - reduced + CDP-4-dehydro-6-deoxy-D-glucose -> H2O + Nicotinamide adenine dinucleotide + CDP-4-dehydro-3-6-dideoxy-D-glucose | cytosol | - | - | -
CDPABEQS: CDP abequose synthase | H+ + Nicotinamide adenine dinucleotide - reduced + CDP-4-dehydro-3-6-dideoxy-D-glucose -> Nicotinamide adenine dinucleotide + CDP-abequose | cytosol | - | - | -
G1PTT: Glucose-1-phosphate thymidylyltransferase | DTTP + D-Glucose 1-phosphate + H+ -> DTDPglucose + Diphosphate | cytosol | 2.7.7.24 | WP_062789174.1 or WP_062789175.1 | -
TDPGDH: DTDPglucose 4,6-dehydratase | DTDPglucose -> DTDP-4-dehydro-6-deoxy-D-glucose + H2O | cytosol | 4.2.1.46 | WP_062789172.1 or WP_062789176.1 or WP_062789184.1 | -
TDPDRE: DTDP-4-dehydrorhamnose 3,5-epimerase | DTDP-4-dehydro-6-deoxy-D-glucose -> DTDP-4-dehydro-6-deoxy-L-mannose | cytosol | 5.1.3.13 | - | -
TDPDRR: DTDP-4-dehydrorhamnose reductase | DTDP-4-dehydro-6-deoxy-L-mannose + H+ + Nicotinamide adenine dinucleotide phosphate - reduced -> DTDP-L-rhamnose + Nicotinamide adenine dinucleotide phosphate | cytosol | 1.1.1.133 | WP_082696057.1 | -
GALUi: UTP-glucose-1-phosphate uridylyltransferase (irreversible) | D-Glucose 1-phosphate + H+ + UTP -> Diphosphate + UDPglucose | cytosol | 2.7.7.9 | WP_045846792.1 | -
UDPGD: UDPglucose 6-dehydrogenase | H2O + 2 Nicotinamide adenine dinucleotide + UDPglucose -> 3 H+ + 2 Nicotinamide adenine dinucleotide - reduced + UDP-D-glucuronate | cytosol | 1.1.1.22 | WP_045846204.1 or WP_062791580.1 | -
GF6PTA: Glutamine-fructose-6-phosphate transaminase | D-Fructose 6-phosphate + L-Glutamine -> D-Glucosamine 6-phosphate + L-Glutamate | cytosol | 2.6.1.16 | WP_045847710.1 or WP_062790036.1 | -
PGAMT: Phosphoglucosamine mutase | D-Glucosamine 1-phosphate <-> D-Glucosamine 6-phosphate | cytosol | 5.4.2.10 | - | -
GLUR: Glutamate racemase | D-Glutamate <-> L-Glutamate | cytosol | 5.1.1.3 | WP_082695889.1 | -
MI1PP: Myo-inositol 1-phosphatase | H2O + 1D-myo-Inositol 1-phosphate -> Myo-Inositol + Phosphate | cytosol | 3.1.3.25 | WP_062789113.1 | -
OACT: O-antigen Acetyl-Transferase | Acetyl-CoA + Undecaprenyl diphosphate galactose-rhamnose-mannose-abequose -> Coenzyme A + Undecaprenyl diphosphate galactose-rhamnose-mannose-abequose-acetyl | cytosol | - | - | -
PLIPA2: Phosphlipase A (phosphatidylethanolamine) | H2O + 0.02 Phosphatidylethanolamine (ecoli) -> H+ + 0.36 Hexadecanoate (n-C16:0) + 0.07 Hexadecenoate (n-C16:1) + 0.5 Octadecenoate (n-C18:1) + 0.02 Tetradecanoate (n-C14:0) + 0.05 Tetradecenoate (n-C14:1) + 0.02 Acyl-glycerophosphoethanolamine (E.coli) | cytosol | - | - | -
LPLIPA2: Lysophospholipase L (acyl-glycerophosphoethanolamine) | H2O + 0.02 Acyl-glycerophosphoethanolamine (E.coli) -> Sn-Glycero-3-phosphoethanolamine + H+ + 0.36 Hexadecanoate (n-C16:0) + 0.07 Hexadecenoate (n-C16:1) + 0.5 Octadecenoate (n-C18:1) + 0.02 Tetradecanoate (n-C14:0) + 0.05 Tetradecenoate (n-C14:1) | cytosol | - | - | -
UDCPDP: Undecaprenyl-diphosphatase | H2O + Undecaprenyl diphosphate -> H+ + Phosphate + Undecaprenyl phosphate | cytosol | - | WP_013124605.1 or WP_045845965.1 or WP_062789407.1 or WP_062789711.1 | -
UPLA4NT: Undecaprenyl phosphate 4-amino-4-deoxy L-arabinose synthase | Undecaprenyl phosphate + Uridine 5''-diphospho-{beta}-4-deoxy-4-amino-L-arabinose -> Undecaprenyl phosphate-4-amino-4-deoxy-L-arabinose + UDP | cytosol | - | WP_045845624.1 or WP_062787082.1 | -
UDCPDPex: Undecaprenyl-diphosphatase (periplasm) | H2O + Undecaprenyl diphosphate -> H+ + Phosphate + Undecaprenyl phosphate | extracellular space | - | WP_062789407.1 | -
GDPMNP: GDP-mannose phyrophosphatase | GDP-D-mannose + H2O -> GMP + 2 H+ + D-Mannose 1-phosphate | cytosol | 3.6.1.21 | - | -
MAN1PT2: Mannose-1-phosphate guanylyltransferase (GDP) | GDP + H+ + D-Mannose 1-phosphate -> GDP-D-mannose + Phosphate | cytosol | 2.7.7.22 | WP_062788338.1 | -

Genes: WP_045845007.1, WP_045844985.1, WP_062787777.1, WP_062789644.1, WP_062789795.1, WP_045846174.1, WP_062786200.1, WP_062789638.1, WP_062790243.1, WP_062786815.1, WP_062788738.1, WP_045847060.1, WP_062788283.1, WP_062789658.1, WP_062789868.1, WP_062789871.1, WP_062789986.1, WP_045845740.1, WP_045846065.1, WP_062788875.1, WP_062789074.1, WP_045848837.1, WP_062787422.1, WP_062789175.1, WP_062789174.1, WP_045846792.1, WP_045847710.1, WP_062790036.1, WP_082695889.1, WP_062788338.1, WP_062789113.1, WP_045846492.1, WP_082696057.1, WP_062789172.1, WP_062789176.1, WP_062789184.1, WP_062788748.1, WP_062790926.1, WP_062788801.1, WP_062788743.1, WP_062788740.1, WP_062789347.1, WP_013124605.1, WP_045845965.1, WP_062789407.1, WP_062789711.1, WP_045846204.1, WP_062791580.1, WP_062788746.1, WP_045845624.1, WP_062787082.1